Path2Models BMID000000141857: Reactions with no subsystem (part 5 of 5)
Organism: Exiguobacterium sp. (strain ATCC BAA-1283 / AT1b)
634 reactions and 428 genes.

509. Itaconate:CoA ligase (GDP-forming) (MNXR55661_i), EC 6.2.1.4
   H(+) + CoA + itaconate(2-) + GTP ⇌ itaconyl-CoA(5-) + GDP(2-) + phosphate  (intracellular)
   Genes: MetaCyc_GI4R_3001_MONOMER

510. MNXR63988_i, EC 1.17.4.-
   H2O + dGDP + an oxidized NrdH glutaredoxin-like protein ⇌ GDP(2-) + a reduced NrdH glutaredoxin-like protein  (intracellular)

511. MNXR62119_i, EC 1.17.4.-
   CDP + an oxidized NrdH glutaredoxin-like protein ⇌ H2O + dCDP + a reduced NrdH glutaredoxin-like protein  (intracellular)

512. MNXR63986_i, EC 1.17.4.-
   UDP + a reduced NrdH glutaredoxin-like protein ⇌ H2O + dUDP + an oxidized NrdH glutaredoxin-like protein  (intracellular)

513. MNXR63987_i, EC 1.17.4.-
   H2O + dADP + an oxidized NrdH glutaredoxin-like protein ⇌ ADP + a reduced NrdH glutaredoxin-like protein  (intracellular)

514. MNXR55552_i, EC 2.7.6.5
   H(+) + guanosine 3',5'-bis(diphosphate) + AMP ⇌ ATP + GDP(2-)  (intracellular)
   Genes: MetaCyc_GI4R_2799_MONOMER

515. MNXR37935_i, EC 6.3.2.17
   a 5,10-methylene-tetrahydrofolate + ATP + L-glutamate ⇌ a 5,10-methylene-tetrahydrofolate + ADP + phosphate  (intracellular)
   Genes: MetaCyc_GI4R_2749_MONOMER

516. MNXR37110_i, EC 6.3.2.17
   ATP + an N10-formyl-tetrahydrofolate + L-glutamate ⇌ ADP + an N10-formyl-tetrahydrofolate + phosphate  (intracellular)
   Genes: MetaCyc_GI4R_2749_MONOMER

517. MNXR57496_i, EC 1.11.1.11
   H(+) + ascorbate + L-dehydroascorbate ⇌ 2 Ascorbate radical  (intracellular)

518. MNXR56782_i, EC 1.11.1.11
   2 H2O + 2 Ascorbate radical ⇌ 2 H(+) + 2 ascorbate + hydrogen peroxide  (intracellular)

519. MNXR22154_i, EC 1.11.1.11
   H(+) + 2 ascorbate + hydrogen peroxide ⇌ ascorbate + 2 H2O + L-dehydroascorbate  (intracellular)

520. MNXR22392_i
   H(+) + H2O + L-dehydroascorbate ⇌ dehydroascorbate (bicyclic form)  (intracellular)

521. MNXR22391_i
   H(+) + 2,3-diketogulonate ⇌ dehydroascorbate (bicyclic form)  (intracellular)

522. MNXR22393_i
   3 H(+) + L-threonate + oxalate(2-) ⇌ hydrogen peroxide + dehydroascorbate (bicyclic form)  (intracellular)

523. MNXR22397_i
   3 H(+) + cyclic-2,3-O-oxalyl-L-threonate ⇌ dehydroascorbate (bicyclic form)  (intracellular)

524. MNXR24306_i, EC 3.1.26.12
   a polycistronic tRNA precursor ⇌ a polycistronic tRNA precursor + a tRNA precursor with a 5' extension and a long 3' trailer  (intracellular)
   Genes: MetaCyc_GI4R_490_MONOMER

525. MNXR61738_i, EC 3.2.2.21
   DNA + an alkylated nucleobase ⇌ an alkylated DNA + H2O  (intracellular)
   Genes: MetaCyc_GI4R_1836_MONOMER or MetaCyc_GI4R_2044_MONOMER

526. NTP phosphohydrolase (MNXR6657_i), EC 3.6.1.15, 3.6.4.13
   H2O + ribonucleoside triphosphate ⇌ 2 H(+) + ribonucleoside diphosphate + phosphate  (intracellular)
   Genes: MetaCyc_GI4R_749_MONOMER or MetaCyc_GI4R_2730_MONOMER

527. MNXR24363_i
   H2O + dCTP(3-) + an oxidized flavodoxin ⇌ a reduced flavodoxin + CTP(3-)  (intracellular)

528. MNXR24364_i
   H2O + an oxidized flavodoxin + dUTP(3-) ⇌ UTP (3-) + a reduced flavodoxin  (intracellular)

529. MNXR24365_i
   H2O + dATP + an oxidized flavodoxin ⇌ ATP + a reduced flavodoxin  (intracellular)

530. MNXR14429_i, EC 3.1.3.2, 3.6.1.29, 3.6.1.5
   H(+) + 2 H(+) + UMP(2-) + 2 phosphate ⇌ UTP (3-) + 2 H2O  (intracellular)

531. MNXR9881_i, EC 3.6.1.5
   2 H2O + CTP(3-) ⇌ H(+) + 2 H(+) + CMP + 2 phosphate  (intracellular)

532. MNXR21031_i
   (5-hydroxyindol-3-yl)acetaldehyde + L-cysteine zwitterion ⇌ 5-hydroxyindole thiazolidine carboxylate + H2O  (intracellular)

533. citrate hydroxymutase (MNXR30608_i), EC 4.2.1.3
   isocitrate(3-) ⇌ citrate  (intracellular)
   Genes: EAT1b_0393

534. MNXR24139_i, EC 3.2.2.23
   an AP(apurinic or apyrimidinic) site created by glycosylic bond cleavage ⇌ a damaged DNA (purine or pyrimidine)  (intracellular)
   Genes: MetaCyc_GI4R_665_MONOMER

535. MNXR24190_i, EC 6.5.1.-
   a 3' half-tRNA molecule with a hydroxyl on its 5' end ⇌ a ligated tRNA  (intracellular)
   Genes: MetaCyc_GI4R_727_MONOMER

536. MNXR22478_i, EC 3.2.1.1
   starch + H2O ⇌ a large-branched glucan  (intracellular)
   Genes: MetaCyc_GI4R_569_MONOMER or MetaCyc_GI4R_1272_MONOMER or MetaCyc_GI4R_1374_MONOMER or MetaCyc_GI4R_1768_MONOMER or MetaCyc_GI4R_1882_MONOMER or MetaCyc_GI4R_1990_MONOMER or MetaCyc_GI4R_2597_MONOMER or MetaCyc_GI4R_2601_MONOMER

537. MNXR62226_i, EC 4.1.2.25
   glycolaldehyde + 2-amino-6-(hydroxymethyl)-7,8-dihydropteridin-4-ol ⇌ 7,8-dihydromonapterin  (intracellular)
   Genes: MetaCyc_GI4R_1690_MONOMER

538. beta-Lactamhydrolase (MNXR37040_i), EC 3.5.2.6
   beta-lactam + H2O ⇌ a substituted β-amino acid  (intracellular)
   Genes: MetaCyc_GI4R_211_MONOMER or MetaCyc_GI4R_255_MONOMER or MetaCyc_GI4R_275_MONOMER or MetaCyc_GI4R_471_MONOMER or MetaCyc_GI4R_497_MONOMER or MetaCyc_GI4R_549_MONOMER or MetaCyc_GI4R_1487_MONOMER or MetaCyc_GI4R_1805_MONOMER or MetaCyc_GI4R_1872_MONOMER or MetaCyc_GI4R_2393_MONOMER or MetaCyc_GI4R_2625_MONOMER or MetaCyc_GI4R_2879_MONOMER or MetaCyc_GI4R_3064_MONOMER

539. MNXR49662_i, EC 3.2.1.4
   cellodextrin ⇌ cellulose + H2O  (intracellular)
   Genes: MetaCyc_GI4R_254_MONOMER or MetaCyc_GI4R_560_MONOMER or MetaCyc_GI4R_985_MONOMER or MetaCyc_GI4R_1146_MONOMER or MetaCyc_GI4R_1206_MONOMER or MetaCyc_GI4R_1279_MONOMER or MetaCyc_GI4R_1479_MONOMER or MetaCyc_GI4R_1825_MONOMER or MetaCyc_GI4R_1833_MONOMER or MetaCyc_GI4R_1928_MONOMER

540. MNXR20037_i, EC 5.3.3.14
   a cis-Δ3-decenoyl-[acp] ⇌ a trans-Δ2-decenoyl-[acp]  (intracellular)

541. MNXR48354_i, EC 5.4.99.12
   a tRNA pseudouridine38-40 ⇌ a tRNA uridine38-40  (intracellular)
   Genes: MetaCyc_GI4R_2853_MONOMER or MetaCyc_GI4R_2947_MONOMER or MetaCyc_GI4R_3056_MONOMER or MetaCyc_GI4R_1620_MONOMER

542. MNXR63873_i, EC 2.7.7.-
   single-stranded DNA ⇌ a short RNA Segment  (intracellular)
   Genes: MetaCyc_GI4R_6_MONOMER or MetaCyc_GI4R_594_MONOMER

543. MNXR2316_i, EC 6.3.3.2
   (6R)-5,10-methenyltetrahydrofolate + ADP + phosphate ⇌ (6S)-5-formyltetrahydrofolate(2-) + ATP  (intracellular)
   Genes: MetaCyc_GI4R_558_MONOMER

544. MNXR19648_i, EC 3.1.21.2
   an AP(apurinic or apyrimidinic) site created by glycosylic bond cleavage ⇌ AP site removed from DNA  (intracellular)
   Genes: MetaCyc_GI4R_585_MONOMER

545. MNXR20792_i
   (S)-4,5-dihydroxypentane-2,3-dione ⇌ (2S,4S)-2-methyl-2,4-dihydroxydihydrofuran-3-one  (intracellular)

546. MNXR20794_i
   H2O + (2S,4S)-2-methyl-2,4-dihydroxydihydrofuran-3-one ⇌ (2S,4S)-2-methyl-2,3,3,4-tetrahydroxytetrahydrofuran  (intracellular)

547. MNXR61732_i, EC 3.2.1.96
   H2O + a glycopeptide-D-mannosyl-N4-(N-acetyl-D-glucosaminyl)2-asparagine ⇌ a glycopeptide-D-mannosyl-N4-N-acetyl-D-glucosamine + N-acetyl-D-glucosamine-asparagine  (intracellular)
   Genes: MetaCyc_GI4R_2399_MONOMER

548. MNXR20373_i, EC 2.7.1.6
   H(+) + alpha-D-galactose 1-phosphate(2-) + ADP ⇌ ATP + alpha-D-galactose  (intracellular)

549. MNXR8754_i, EC 5.1.3.3, 5.1.3.-
   beta-D-galactose ⇌ alpha-D-galactose  (intracellular)
   Genes: MetaCyc_GI4R_2390_MONOMER or MetaCyc_GI4R_1207_MONOMER

550. MNXR23438_i
   H2O + 7H-purine ⇌ 2 H(+) + 8-hydroxypurine  (intracellular)

551. MNXR23439_i
   H2O + 8-hydroxypurine ⇌ 6,8-dihydroxypurine  (intracellular)

552. MNXR23436_i
   H2O + hypoxanthine ⇌ 6,8-dihydroxypurine  (intracellular)

553. MNXR63612_i
   H2O + 6,8-dihydroxypurine ⇌ 4 H(+) + urate  (intracellular)

554. MNXR36219_i, EC 2.7.1.145
   2'-deoxynucleoside 5'-phosphate (0) + ADP ⇌ ATP + deoxyribonucleoside  (intracellular)
   Genes: MetaCyc_GI4R_1756_MONOMER or MetaCyc_GI4R_1757_MONOMER

555. MNXR22398_i
   2,3-diketogulonate ⇌ 2-carboxy-L-xylonolactone  (intracellular)

556. MNXR22399_i
   H2O + 2-carboxy-L-xylonolactone ⇌ H(+) + 2-carboxy-L-threo-pentonate  (intracellular)

557. MNXR19906_i, EC 3.4.21.88
   cleaved repressor LexA ⇌ repressor LexA  (intracellular)
   Genes: MetaCyc_GI4R_410_MONOMER

558. MNXR22400_i
   cyclic- 3,4-O-oxalyl-L-threonate ⇌ cyclic-2,3-O-oxalyl-L-threonate  (intracellular)

559. MNXR24216_i, EC 3.2.2.20
   3-methyladenine + a DNA containing a purinic site ⇌ a DNA with alkylated adenine + H2O  (intracellular)
   Genes: MetaCyc_GI4R_367_MONOMER

560. MNXR20567_i, EC 2.7.1.59
   H(+) + N-acetyl-D-glucosamine 6-phosphate + ADP ⇌ N-acetyl-beta-D-glucosamine + ATP  (intracellular)
   Genes: MetaCyc_GI4R_552_MONOMER

561. MNXR63890_i, EC 3.2.1.52
   N-acetyl-beta-D-glucosamine + 1,6-anhydro-N-acetyl-beta-muramate ⇌ N-acetyl-β-D-glucosamine(anhydrous)-N-acetylmuramate + H2O  (intracellular)
   Genes: MetaCyc_GI4R_1408_MONOMER

562. MNXR22554_i, EC 3.5.3.1
   H(+) + urea + L-canaline ⇌ L-canavanine + H2O  (intracellular)
   Genes: MetaCyc_GI4R_1602_MONOMER

563. MNXR62415_i, EC 3.2.1.52
   H2O + an N-acetyl-D-galactosalaminyl-[glycoprotein] ⇌ Polysaccharide + N-acetyl-beta-D-galactosamine  (intracellular)
   Genes: MetaCyc_GI4R_1408_MONOMER

564. aryl-sulfate sulfohydrolase (MNXR59230_i), EC 3.1.6.1
   H(+) + phenol + sulfate ⇌ aryl sulfate + H2O  (intracellular)
   Genes: MetaCyc_GI4R_551_MONOMER or MetaCyc_GI4R_1586_MONOMER

565. MNXR20475_i, EC 2.7.1.95
   H(+) + a kanamycin-3-phosphate + ADP ⇌ kanamycins + ATP  (intracellular)
   Genes: MetaCyc_GI4R_724_MONOMER or MetaCyc_GI4R_864_MONOMER or MetaCyc_GI4R_1580_MONOMER

566. MNXR62645_i, EC 3.2.1.52
   H2O + beta-D-GlcpNAc-(1->4)-beta-D-GlcpNAc-(1->4)-beta-D-GlcpNAc ⇌ N-acetyl-D-glucosamine + N,N'-diacetylchitobiose  (intracellular)
   Genes: MetaCyc_GI4R_1408_MONOMER

567. MNXR61699_i, EC 3.2.1.17
   H2O + peptidoglycan ⇌ N-acetyl-D-glucosamine + a peptidoglycan with cleaved N-acetyl-glucosamine  (intracellular)
   Genes: MetaCyc_GI4R_494_MONOMER

568. MNXR63103_i, EC 3.2.1.21
   H2O + linustatin ⇌ beta-D-glucose + linamarin  (intracellular)
   Genes: MetaCyc_GI4R_1935_MONOMER or MetaCyc_GI4R_2247_MONOMER or MetaCyc_GI4R_2252_MONOMER

569. MNXR63102_i, EC 3.2.1.21
   H2O + (R)-4-hydroxymandelonitrile beta-D-glucoside ⇌ beta-D-glucose + hydrogen cyanide + 4-hydroxybenzaldehyde  (intracellular)
   Genes: MetaCyc_GI4R_1935_MONOMER or MetaCyc_GI4R_2247_MONOMER or MetaCyc_GI4R_2252_MONOMER

570. cellobiose glucohydrolase (MNXR10073_i), EC 3.2.1.108, 3.2.1.21, 3.2.1.74
   2 beta-D-glucose ⇌ beta-cellobiose + H2O  (intracellular)
   Genes: MetaCyc_GI4R_1935_MONOMER or MetaCyc_GI4R_2247_MONOMER or MetaCyc_GI4R_2252_MONOMER

571. MNXR49061_i, EC 3.2.1.21
   beta-D-glucose + a non glucosylated glucose acceptor ⇌ beta-D-glucoside + H2O  (intracellular)
   Genes: MetaCyc_GI4R_1935_MONOMER or MetaCyc_GI4R_2247_MONOMER or MetaCyc_GI4R_2252_MONOMER

572. MNXR23025_i, EC 3.2.1.21
   H2O + cis-beta-D-glucosyl-2-hydroxycinnamate ⇌ beta-D-glucose + cis-2-coumarate  (intracellular)
   Genes: MetaCyc_GI4R_1935_MONOMER or MetaCyc_GI4R_2247_MONOMER or MetaCyc_GI4R_2252_MONOMER

573. MNXR63104_i, EC 3.2.1.21
   H2O + neolinustatin ⇌ beta-D-glucose + lotaustralin  (intracellular)
   Genes: MetaCyc_GI4R_1935_MONOMER or MetaCyc_GI4R_2247_MONOMER or MetaCyc_GI4R_2252_MONOMER

574. MNXR24841_i, EC 3.2.1.93
   H2O + alpha,alpha-trehalose 6-phosphate(2-) ⇌ beta-D-glucose + beta-D-glucose 6-phosphate(2-)  (intracellular)
   Genes: MetaCyc_GI4R_944_MONOMER

575. MNXR19759_i, EC 3.2.1.26
   beta-D-fructofuranose + beta-D-glucose 6-phosphate(2-) ⇌ sucrose 6(F)-phosphate(2-) + H2O  (intracellular)
   Genes: MetaCyc_GI4R_193_MONOMER or MetaCyc_GI4R_1280_MONOMER

576. MNXR62083_i, EC 2.4.2.2
   H(+) + pyrimidine nucleoside + phosphate ⇌ alpha-D-ribose 1-phosphate(2-) + pyrimidine nucleobase  (intracellular)
   Genes: MetaCyc_GI4R_451_MONOMER

577. MNXR37237_i, EC 2.4.2.1
   purine ribonucleoside + phosphate ⇌ alpha-D-ribose 1-phosphate(2-) + purine nucleobase  (intracellular)
   Genes: MetaCyc_GI4R_452_MONOMER or MetaCyc_GI4R_2415_MONOMER

578. MNXR37677_i, EC 2.4.2.1
   purine ribonucleoside + arsenate(2-) ⇌ ribose-1-arsenate + purine nucleobase  (intracellular)
   Genes: MetaCyc_GI4R_452_MONOMER or MetaCyc_GI4R_2415_MONOMER

579. RXN-14029
   a purine 2'-deoxyribonucleoside: + phosphate ⇌ purine nucleobase + 2-deoxy-alpha-D-ribose 1-phosphate(2-)  (intracellular)
   Genes: MetaCyc_GI4R_452_MONOMER or MetaCyc_GI4R_2415_MONOMER

580. MNXR62354_i, EC 2.4.1.227
   H(+) + N-acetylmuramoyl-L-alanyl-D-glutamyl-L-lysyl-D-alanine-diphosphoundecaprenyl-N-acetylglucosamine + UDP ⇌ N-acetylmuramoyl-L-alanyl-γ-D-glutamyl-L-lysyl- D-alanyl-diphosphoundecaprenol + UDP-N-acetyl-alpha-D-glucosamine(2-)  (intracellular)
   Genes: MetaCyc_GI4R_2935_MONOMER

581. MNXR37391_i, EC 2.7.8.13
   ditrans,octacis-undecaprenyl phosphate + UDP-N-acetylmuramoyl-L-alanyl-γ-D-glutamyl-L-lysyl-D-alanine ⇌ N-acetylmuramoyl-L-alanyl-γ-D-glutamyl-L-lysyl- D-alanyl-diphosphoundecaprenol + UMP(2-)  (intracellular)
   Genes: MetaCyc_GI4R_2933_MONOMER

582. MNXR36198_i, EC 2.7.8.13
   UDP-N-acetylmuramoyl-L-alanyl-gamma-D-glutamyl-L-lysyl-D-alanyl-D-alanine(3-) + ditrans,octacis-undecaprenyl phosphate ⇌ undecaprenyldiphosphonato-N-acetylmuramoyl-L-alanyl-D-gamma-glutamyl-L-lysyl-D-alanyl-D-alanine + UMP(2-)  (intracellular)
   Genes: MetaCyc_GI4R_2933_MONOMER

583. RXN-14025
   UMP(2-) + H2O ⇌ uridine + phosphate  (intracellular)
   Genes: MetaCyc_GI4R_829_MONOMER or MetaCyc_GI4R_1075_MONOMER

584. MNXR62269_i, EC 2.7.8.-
   UDP-N-acetylmuramoyl-L-alanyl-D-glutamyl-6-carboxy-L-lysyl-D-alanyl-D-alanine + trans,octacis-decaprenyl phosphate ⇌ N-acetylmuramoyl-pentapeptide-diphospho-decaprenol + UMP(2-)  (intracellular)
   Genes: MetaCyc_GI4R_2933_MONOMER

585. MNXR62270_i, EC 2.4.1.227
   H(+) + N-acetylglucosamine--N-acetylmuramyl-(pentapeptide) pyrophosphoryl-decaprenol + UDP ⇌ N-acetylmuramoyl-pentapeptide-diphospho-decaprenol + UDP-N-acetyl-alpha-D-glucosamine(2-)  (intracellular)
   Genes: MetaCyc_GI4R_2935_MONOMER

586. MNXR63871_i
   ADP + single-stranded DNA + phosphate ⇌ a supercoiled duplex DNA + ATP  (intracellular)
   Genes: MetaCyc_GI4R_1108_MONOMER or MetaCyc_GI4R_1799_MONOMER or MetaCyc_GI4R_2317_MONOMER or MetaCyc_GI4R_2979_MONOMER

587. MNXR57101_i, EC 2.7.6.2
   H(+) + AMP + Thiamine diphosphate ⇌ ATP + thiamine(1+)  (intracellular)
   Genes: MetaCyc_GI4R_2973_MONOMER

588. MNXR5047_i, EC 3.1.3.2
   H2O + thiamine(1+) monophosphate(2-) ⇌ thiamine(1+) + phosphate  (intracellular)
   Genes: MetaCyc_GI4R_2079_MONOMER

589. MNXR62102_i, EC 2.5.1.17
   ATP + cob(I)yrinate a,c-diamide ⇌ adenosylcob(III)yrinate a,c-diamide + triphosphate(4-)  (intracellular)
   Genes: MetaCyc_GI4R_439_MONOMER

590. MNXR20621_i, EC 1.11.1.7
   2 H2O + 2 a phenoxyl radical of a phenolic donor ⇌ a phenolic donor + hydrogen peroxide  (intracellular)
   Genes: MetaCyc_GI4R_1451_MONOMER

591. MNXR9565_i, EC 1.14.11.34
   H(+) + H2O + guanidine + (S)-1-pyrroline-5-carboxylate ⇌ H(+) + N(omega)-hydroxyarginine  (intracellular)

592. MNXR36979_i, EC 5.1.3.9
   N-acyl-D-glucosamine 6-phosphate ⇌ an N-acyl-D-mannosamine 6-phosphate  (intracellular)
   Genes: MetaCyc_GI4R_1291_MONOMER

593. MNXR49336_i, EC 5.2.1.8
   peptidylproline (ω = 180) ⇌ peptidylproline (ω = 0)  (intracellular)
   Genes: MetaCyc_GI4R_450_MONOMER or MetaCyc_GI4R_2547_MONOMER

594. MNXR20666_i, EC 3.1.3.48
   H2O + a protein-L-tyrosine phosphate ⇌ a [protein]-L-tyrosine + phosphate  (intracellular)
   Genes: MetaCyc_GI4R_1341_MONOMER or MetaCyc_GI4R_1208_MONOMER

595. MNXR61929_i, EC 4.1.99.3
   cyclobutadipyrimidine ⇌ DNA-Adjacent-Pyrimidines  (intracellular)
   Genes: MetaCyc_GI4R_2809_MONOMER or MetaCyc_GI4R_2904_MONOMER

596. MNXR62124_i
   (S)-4,5-dihydroxypentane-2,3-dione ⇌ (2R,4S)-2-methyl-2,4-dihydroxydihydrofuran-3-one  (intracellular)

597. MNXR62125_i
   H2O + (2R,4S)-2-methyl-2,4-dihydroxydihydrofuran-3-one ⇌ (2R,4S)-2-methyltetrahydrofuran-2,3,3,4-tetrol  (intracellular)

598. MNXR63859_i, EC 3.1.11.5
   double-stranded DNA ⇌ a 5'-phosphooligonucleotide  (intracellular)
   Genes: MetaCyc_GI4R_2578_MONOMER or MetaCyc_GI4R_2819_MONOMER

599. MNXR37688_i, EC 6.2.1.26
   ADP + phosphate + 4-(2'-carboxyphenyl)-4-oxobutyryl-CoA ⇌ CoA + 2-succinatobenzoate + ATP  (intracellular)
   Genes: MetaCyc_GI4R_2450_MONOMER

600. MNXR61477_i, EC 3.8.1.10, 3.8.1.2
   H2O + an (S)-2-haloacid ⇌ (R)-2-hydroxyacid + halide  (intracellular)
   Genes: MetaCyc_GI4R_1243_MONOMER

601. MNXR61838_i, EC 5.99.1.3
   ATP + double-stranded DNA ⇌ a negatively supercoiled DNA + ADP + phosphate  (intracellular)
   Genes: MetaCyc_GI4R_278_MONOMER or MetaCyc_GI4R_279_MONOMER or MetaCyc_GI4R_1774_MONOMER or MetaCyc_GI4R_1775_MONOMER

602. MNXR20040_i, EC 5.99.1.2
   a negatively supercoiled DNA ⇌ a relaxed DNA  (intracellular)
   Genes: MetaCyc_GI4R_478_MONOMER or MetaCyc_GI4R_3003_MONOMER

603. RXN-14026
   CMP + H2O ⇌ cytidine + phosphate  (intracellular)
   Genes: MetaCyc_GI4R_829_MONOMER or MetaCyc_GI4R_1075_MONOMER

604. MNXR62919_i, EC 3.1.3.27
   H2O + phosphatidylglycerophosphate (1-octadecenoyl(9Z), 2-palmitoyl) ⇌ phosphate + 1-18:1-2-16:0-phosphatidylglycerol  (intracellular)
   Genes: MetaCyc_GI4R_2858_MONOMER

605. MNXR62606_i, EC 3.1.1.29
   H2O + Asn-tRNA(Asn) ⇌ 2 H(+) + L-asparagine zwitterion + tRNA(Asn)  (intracellular)
   Genes: MetaCyc_GI4R_1710_MONOMER

606. MNXR61873_i, EC 3.1.1.29
   H2O + N-substituted aminoacyl-tRNA ⇌ an N-substituted amino acid + polynucleotide  (intracellular)
   Genes: MetaCyc_GI4R_1710_MONOMER

607. MNXR24324_i, EC 3.1.13.1
   AMP + RNase II substrate with no poly-A tail ⇌ RNase II poly-A substrate mRNA  (intracellular)
   Genes: MetaCyc_GI4R_490_MONOMER or MetaCyc_GI4R_857_MONOMER

608. MNXR22021_i, EC 3.1.1.1
   H2O + salicyl-6-hydroxy-2-cyclohexene-on-oyl ⇌ H(+) + salicyl alcohol + 6-hydroxy-2-cyclohexen-one-carboxylate  (intracellular)
   Genes: MetaCyc_GI4R_858_MONOMER or MetaCyc_GI4R_958_MONOMER

609. MNXR22022_i, EC 3.1.1.1
   H2O + benzyl-6-hydroxy-2-cyclohexene-on-oyl ⇌ H(+) + benzyl alcohol + 6-hydroxy-2-cyclohexen-one-carboxylate  (intracellular)
   Genes: MetaCyc_GI4R_858_MONOMER or MetaCyc_GI4R_958_MONOMER

610. MNXR19655_i, EC 3.1.22.4
   DNA combined with exogenous DNA to form a recombinational junction ⇌ resolution of recombinational junction formation of two intact strands  (intracellular)
   Genes: MetaCyc_GI4R_2822_MONOMER

611. MNXR62348_i, EC 3.4.16.4
   a peptidoglycan dimer (meso-diaminopimelate containing) + 2 H2O ⇌ a peptidoglycan with D,D cross-links (meso-diaminopimelate containing) + 2 D-alanine zwitterion + Undecaprenyl diphosphate  (intracellular)
   Genes: MetaCyc_GI4R_2931_MONOMER

612. MNXR62356_i, EC 3.4.16.-
   H(+) + a peptidoglycan tetramer with L,D cross-links (L-lys-D-Asn-L-Lys) + 4 D-alanine zwitterion + Undecaprenyl diphosphate ⇌ 2 a peptidoglycan dimer (tetrapeptide) + 3 H2O  (intracellular)

613. MNXR35070_i, EC 3.4.17.14
   D-alanine zwitterion + UDP-N-acetylmuramoyl-L-alanyl-γ-D-glutamyl-L-lysyl-D-alanine ⇌ UDP-N-acetylmuramoyl-L-alanyl-gamma-D-glutamyl-L-lysyl-D-alanyl-D-alanine(3-) + H2O  (intracellular)

614. MNXR26369_i, EC 6.3.2.10
   H(+) + UDP-N-acetylmuramoyl-L-alanyl-gamma-D-glutamyl-L-lysyl-D-alanyl-D-alanine(3-) + ADP + phosphate ⇌ ATP + D-alanyl-D-alanine + UDP-N-acetylmuramoyl-L-alanyl-D-gamma-glutamyl-L-lysine(3-)  (intracellular)
   Genes: MetaCyc_GI4R_2932_MONOMER

615. MNXR21182_i
   4 H2O + 2 a peptidoglycan dimer (mycobacteria) ⇌ H(+) + a peptidoglycan with D,D cross-links (mycobacteria) + 4 D-alanine zwitterion + ω, mono-trans,octa-cis-decaprenyl diphosphate  (intracellular)
   Genes: MetaCyc_GI4R_3126_MONOMER

616. MNXR21372_i, EC 2.4.1.-
   H(+) + ω, mono-trans,octa-cis-decaprenyl diphosphate + a peptidoglycan dimer (mycobacteria) ⇌ 2 N-acetylglucosamine--N-acetylmuramyl-(pentapeptide) pyrophosphoryl-decaprenol  (intracellular)
   Genes: MetaCyc_GI4R_3126_MONOMER

617. MNXR21181_i
   4 H2O + 2 a peptidoglycan dimer (mycobacteria) ⇌ H(+) + a peptidoglycan with L,D cross-links (mycobacteria) + 4 D-alanine zwitterion + ω, mono-trans,octa-cis-decaprenyl diphosphate  (intracellular)

618. MNXR61525_i, EC 2.4.1.129
   undecaprenyldiphosphonato-N-acetyl-(N-acetylglucosaminyl)muramoyl-L-alanyl-gamma-D-glutamyl-L-lysyl-D-alanyl-D-alanine + peptidoglycan ⇌ peptidoglycan + Undecaprenyl diphosphate  (intracellular)
   Genes: MetaCyc_GI4R_2931_MONOMER or MetaCyc_GI4R_3126_MONOMER

619. MNXR62347_i, EC 2.4.1.129
   H(+) + a peptidoglycan dimer (S. aureus) + Undecaprenyl diphosphate ⇌ 2 undecaprenyldiphospho-N-acetyl-(N-acetylglucosaminyl)muramoyl-L-alanyl-D-isoglutaminyl-(glycyl)5-L-lysyl-D-alanyl-D-alanine  (intracellular)
   Genes: MetaCyc_GI4R_2931_MONOMER or MetaCyc_GI4R_3126_MONOMER

620. MNXR63920_i, EC 2.4.1.129
   H(+) + a peptidoglycan dimer (meso-diaminopimelate containing) + Undecaprenyl diphosphate ⇌ 2 N-acetylmuramoyl-L-alanyl-D-glutamyl-meso-2,6-diaminopimelyl-D-alanyl-D-alanine-diphosphoundecaprenyl-N-acetylglucosamine  (intracellular)
   Genes: MetaCyc_GI4R_2931_MONOMER or MetaCyc_GI4R_3126_MONOMER

621. MNXR62357_i, EC 2.4.1.129
   H(+) + a peptidoglycan dimer (E. faeciums) + Undecaprenyl diphosphate ⇌ 2 N-acetylmuramoyl-L-alanyl-D-isoglutaminyl-N-(β-D-asparaginyl)-L-lysyl-D-alanyl-D-alanine-diphosphoundecaprenyl-N-acetylglucosamine  (intracellular)
   Genes: MetaCyc_GI4R_2931_MONOMER or MetaCyc_GI4R_3126_MONOMER

622. MNXR20312_i
   a protein with oxidized disulfide bonds ⇌ a protein with reduced sulfide groups  (intracellular)
   Genes: MetaCyc_GI4R_2646_MONOMER

623. MNXR63918_i, EC 3.1.2.-
   H2O + 3-trans,5-cis-tetradecadienoyl-CoA ⇌ H(+) + CoA + 3-trans,5-cis-tetradecadienoate  (intracellular)

624. MNXR63919_i
   3-trans,5-cis-tetradecadienoyl-CoA ⇌ 2-trans,5-cis-tetradecadienoyl-CoA  (intracellular)

625. MNXR24269_i
   H2O + 2-trans,5-cis-tetradecadienoyl-CoA ⇌ 3-hydroxy-5-cis-tetradecenoyl-CoA  (intracellular)
   Genes: MetaCyc_GI4R_2595_MONOMER

626. MNXR24138_i, EC 4.2.99.18
   a DNA containing a apyrimidinic site ⇌ a damaged DNA pyrimidine  (intracellular)
   Genes: MetaCyc_GI4R_3122_MONOMER

627. MNXR20028_i, EC 4.2.99.18
   a 3'-terminal unsaturated sugar + a 5'-phosphopolynucleotide ⇌ a DNA containing abasic site  (intracellular)
   Genes: MetaCyc_GI4R_3122_MONOMER

628. BIOMASS_REACTION
   glycine + L-tyrosine zwitterion + L-aspartate(1-) + L-lysinium(1+) + L-threonine zwitterion + L-isoleucine zwitterion + L-leucine zwitterion + L-valine zwitterion + L-argininium(1+) + L-asparagine zwitterion + glutamate(1-) + L-glutamine zwitterion + L-proline + L-histidine zwitterion + L-alanine zwitterion + L-serine + L-cysteine zwitterion + L-methionine zwitterion + L-phenylalanine + L-tryptophan zwitterion + AMP + GMP(3-) + CMP + UMP(2-) + dAMP + dGMP(2-) + dCMP(2-) + dTMP + glycogen + ATP → ADP + phosphate + biomass  (biomass)

629. MNXR20651_i, EC 2.7.4.1
   ATP + long chain polyphosphate ⇌ long chain polyphosphate + ADP  (intracellular)
   Genes: MetaCyc_GI4R_582_MONOMER

630. Phosphoprotein phosphohydrolase (MNXR59120_i), EC 3.1.3.16
   H2O + a phosphoprotein ⇌ protein polypeptide chain + phosphate  (intracellular)
   Genes: MetaCyc_GI4R_2968_MONOMER

631. ATP:protein phosphotransferase (MNXR59119_i), EC 2.7.1.13, 2.7.11.1, 2.7.11.10, 2.7.11.11, 2.7.11.12, 2.7.11.13, 2.7.11.17, 2.7.11.21, 2.7.11.22, 2.7.11.24, 2.7.11.25, 2.7.11.30, 2.7.11.8, 2.7.11.9, 2.7.12.1, 2.7.12.2
   ATP + protein polypeptide chain ⇌ a phosphoprotein + ADP  (intracellular)
   Genes: MetaCyc_GI4R_887_MONOMER or MetaCyc_GI4R_2126_MONOMER

632. MNXR63593_i, EC 1.11.1.7
   hydrogen peroxide + 2 Betanidin ⇌ betanidin quinone + 2 H2O + Betanidin  (intracellular)
   Genes: MetaCyc_GI4R_1451_MONOMER

633. MNXR63367_i, EC 2.4.1.11
   a glucosylated glycogenin + UDP ⇌ a glucosylated glycogenin + UDP-D-glucose(2-)  (intracellular)
   Genes: MetaCyc_GI4R_2531_MONOMER

634. MNXR20759_i, EC 5.3.2.5
   H(+) + 5-(methylsulfanyl)-2,3-dioxopentyl phosphate(2-) ⇌ 5-(methylsulfanyl)-2,3-dioxopentyl phosphate(2-)  (intracellular)
   Genes: MetaCyc_GI4R_1442_MONOMER